EMBL GEMs Alicyclobacillus hesperidum DSM 12489: Valine, leucine and isoleucine degradation
Organism: Alicyclobacillus hesperidum DSM 12489
4 reactions and 2 genes.
The model file names no subsystems; reactions are grouped by the subsystem or pathway that their identifiers have in BiGG, VMH, KEGG or MetaCyc, so a group may be only a fragment of its pathway.

1. 3-hydroxyacyl-CoA dehydratase (3-hydroxyisobutyryl-CoA) (mitochondria), EC 4.2.1.17
   H2O + 2-Methylprop-2-enoyl-CoA => (S)-3-Hydroxyisobutyryl-CoA  (cytosol)

2. 2 Methylprop 2 enoyl CoA  2 Methylbut 2 enoyl CoA, EC 4.2.1.17
   H2O + Trans-2-Methylbut-2-enoyl-CoA <=> (S)-3-Hydroxy-2-methylbutyryl-CoA  (cytosol)

3. 3 hydroxyacyl CoA dehydrogenase  2 Methylacetoacetyl CoA, EC 1.1.1.35
   NAD+ + (S)-3-Hydroxy-2-methylbutyryl-CoA <=> H+ + NADH + 2-Methyl-3-acetoacetyl-CoA  (cytosol)
   Genes: WP_040290141.1

4. 2-Methylacetyl-CoA thiolase, EC 2.3.1.9
   CoA + 2-Methyl-3-acetoacetyl-CoA => Acetyl-CoA + Propanoyl-CoA  (cytosol)
   Genes: WP_040290139.1